Type III secretion system in Chlorobaculum tepidum TLS

Genome GCF_000006985.1 (Chlorobiota); 1 of 37 orthologous groups present.

- YopM, Type III secretion system effector YopM, contains leucine-rich repeats (COG4886): AYT24_RS03910 (WP_010932517.1, 402 aa), AYT24_RS06900 (WP_010933192.1, 1102 aa)
Not found in this genome: FlgN (COG3418), MltE (COG0741), LcrH (COG6021), LcrQ (COG6030), SctA (COG6009), SctB (COG6010), SctD (COG6011), SctE (COG5613), SctF (COG6012), SctG (COG3126), SctI (COG6013), SctJ (COG4669), SctK (COG6014), SctL (COG1317), SctN (COG1157), SctO (COG6015), SctP (COG6016), SctQ (COG1886), SctR (COG4790), SctS (COG4794), SctT (COG4791), SctU (COG4792), SctV (COG4789), SctW (COG6017), SycN (COG6023), TyeA (COG6024), YlqH (COG2257), YopE (COG6025), YopH (COG5599), YopP (COG6026), YopR (COG6028), YopT (COG6029), YscB (COG6020), YscE (COG6019), YscG (COG6018), YscX (COG6022)
